MapMan bin: Cell division > cell cycle organisation > sister chromatid separation > spindle assembly checkpoint machinery > checkpoint protein (BUB3)
Species: Arabidopsis thaliana
Database: MapMan bin assignment (MapMan store resource 532)
Identifier: 13.2.5.5.2
Parent bin: Cell division > cell cycle organisation > sister chromatid separation > spindle assembly checkpoint machinery

Genes assigned to this bin (3):
- BUB3.1 (Transducin/WD40 repeat-like superfamily protein)
- AT1G69400 (Transducin/WD40 repeat-like superfamily protein)
- BUB3.2 (Transducin/WD40 repeat-like superfamily protein)
